A KEGG organism pathway
Organism: Shouchella lehensis (Prokaryotes > Bacteria > Bacilli > Shouchella)
Projected from a reference pathway through KEGG orthologs, so not all of it need apply to this organism.

## Interactions and regulation (reference wiring, genes placed by orthology)
* BleG1_2077 [MMAB]/BleG1_2967 [MMAB] activates Cob(II)alamin by binding.

## Genes
* BleG1_2077: adenosylcobalamin biosynthesis, ATP:cob(I)alamin adenosyltransferase [K00798; EC 2.5.1.17]
* BleG1_2967: Adenosylcobalamin biosynthesis, ATP:cob(I)alamin adenosyltransferase [K00798; EC 2.5.1.17]
* BleG1_2051: 5-methyltetrahydrofolate--homocysteine methyltransferase [K00548; EC 2.1.1.13]

The pathway described above: Cobalamin transport and metabolism - Shouchella lehensis
KEGG pathway ble04980
Class: Organismal Systems > Digestive system
